2-deoxy-D-ribose 1-phosphate degradation in Vibrio algicola

Class: Carbohydrate degradation. Proteins placed by automatic annotation (unreviewed entries).

Sub-pathway: D-glyceraldehyde 3-phosphate and acetaldehyde from 2-deoxy-alpha-D-ribose 1-phosphate
Step 2 of 2: deoxyribose-phosphate aldolase (EC 4.1.2.4). Genes: deoC (GFB47_08145, A0A5Q0TEW1)
  2-deoxy-D-ribose 5-phosphate = D-glyceraldehyde 3-phosphate + acetaldehyde [RHEA:12821]
